Adenosylcobalamin biosynthesis in Mycobacterium arosiense ATCC BAA-1401 = DSM 45069

Class: Cofactor biosynthesis. Proteins placed by automatic annotation (unreviewed entries).

Sub-pathway: cob(II)yrinate a,c-diamide from precorrin-2 (aerobic route)
Step 9 of 10: hydrogenobyrinic acid a,c-diamide synthase (glutamine-hydrolyzing) (EC 6.3.5.9). Genes: cobB (BST14_15915, A0A1W9ZE57)
  hydrogenobyrinate + 2 L-glutamine + 2 ATP + 2 H2O = hydrogenobyrinate a,c-diamide + 2 L-glutamate + 2 ADP + 2 phosphate + 2 H(+) [RHEA:12544]

Sub-pathway: adenosylcobalamin from cob(II)yrinate a,c-diamide
Step 2 of 7: corrinoid adenosyltransferase (EC 2.5.1.17). Genes: BST14_00235 (A0A1W9ZT37)
  2 cob(II)alamin + reduced [electron-transfer flavoprotein] + 2 ATP = 2 adenosylcob(III)alamin + 2 triphosphate + oxidized [electron-transfer flavoprotein] + 3 H(+) [RHEA:28671]
  2 cob(II)yrinate a,c diamide + reduced [electron-transfer flavoprotein] + 2 ATP = 2 adenosylcob(III)yrinate a,c-diamide + 2 triphosphate + oxidized [electron-transfer flavoprotein] + 3 H(+) [RHEA:11528]
Step 5 of 7: adenosylcobinamide-phosphate guanylyltransferase (EC 2.7.7.62); adenosylcobinamide kinase (EC 2.7.1.156). Genes: BST14_23895 (A0A1W9Z7G5)
  adenosylcob(III)inamide phosphate + GTP + H(+) = adenosylcob(III)inamide-GDP + diphosphate [RHEA:22712]
  adenosylcob(III)inamide + ATP = adenosylcob(III)inamide phosphate + ADP + H(+) [RHEA:15769]
  adenosylcob(III)inamide + GTP = adenosylcob(III)inamide phosphate + GDP + H(+) [RHEA:15765]
Step 7 of 7: adenosylcobinamide-GDP ribazoletransferase (EC 2.7.8.26). Genes: cobS (BST14_23905, A0A1W9Z7J7)
  alpha-ribazole + adenosylcob(III)inamide-GDP = adenosylcob(III)alamin + GMP + H(+) [RHEA:16049]
  alpha-ribazole 5'-phosphate + adenosylcob(III)inamide-GDP = adenosylcob(III)alamin 5'-phosphate + GMP + H(+) [RHEA:23560]

Not placed at a step:
Other members. Genes: cobD (BST14_17980, A0A1W9ZCR9), cobQ (BST14_15750, A0A1W9ZE75), BST14_09590 (A0A1W9ZJG2), BST14_09610 (A0A1W9ZJI8), BST14_09605 (A0A1W9ZJM2), BST14_09580 (A0A1W9ZK03), BST14_09585 (A0A1W9ZKB9)
